One subsystem of EMBL GEMs Magnetospirillum caucaseum SO 1, a genome-scale metabolic model of Magnetospirillum caucaseum SO 1: 22 reactions and 26 genes.
The model file names no subsystems; reactions are grouped by the subsystem or pathway that their identifiers have in BiGG, VMH, KEGG or MetaCyc, so a group may be only a fragment of its pathway.

1. 3-deoxy-D-arabino-heptulosonate 7-phosphate synthetase, EC 2.5.1.54
   D-Erythrose 4-phosphate + H2O + Phosphoenolpyruvate → 2-Dehydro-3-deoxy-D-arabino-heptonate 7-phosphate + Phosphate  (cytosol)
   Genes: WP_008622151.1

2. 3-dehydroquinate synthase, EC 4.2.3.4
   2-Dehydro-3-deoxy-D-arabino-heptonate 7-phosphate → 3-Dehydroquinate + Phosphate  (cytosol)
   Genes: WP_008616162.1 or WP_008619887.1 or WP_008620968.1

3. 3-dehydroquinate dehydratase, irreversible, EC 4.2.1.10
   3-Dehydroquinate → 3-Dehydroshikimate + H2O  (cytosol)
   Genes: WP_008614322.1

4. Shikimate dehydrogenase, EC 1.1.1.282
   3-Dehydroshikimate + H+ + NADPH ⇌ NADP+ + Shikimate  (cytosol)
   Genes: WP_008616254.1

5. Shikimate kinase, EC 2.7.1.71
   ATP + Shikimate → ADP + H+ + Shikimate 5-phosphate  (cytosol)
   Genes: WP_008619888.1 or WP_008620968.1

6. 3-phosphoshikimate 1-carboxyvinyltransferase, EC 2.5.1.19
   Phosphoenolpyruvate + Shikimate 5-phosphate ⇌ 5-O-(1-Carboxyvinyl)-3-phosphoshikimate + Phosphate  (cytosol)
   Genes: WP_008618454.1

7. Chorismate synthase, EC 4.2.3.5
   5-O-(1-Carboxyvinyl)-3-phosphoshikimate → Chorismate + Phosphate  (cytosol)
   Genes: WP_008621992.1

8. Anthranilate synthase, EC 4.1.3.27
   Chorismate + L-Glutamine → Anthranilate + L-Glutamate + H+ + Pyruvate  (cytosol)
   Genes: WP_008616477.1 or (WP_008615707.1 and WP_008619533.1)

9. Anthranilate phosphoribosyltransferase, EC 2.4.2.18
   Anthranilate + 5-Phospho-alpha-D-ribose 1-diphosphate → Diphosphate + N-(5-Phospho-D-ribosyl)anthranilate  (cytosol)
   Genes: WP_008614190.1 or WP_008615706.1

10. Phosphoribosylanthranilate isomerase (irreversible), EC 5.3.1.24
   N-(5-Phospho-D-ribosyl)anthranilate → 1-(2-Carboxyphenylamino)-1-deoxy-D-ribulose 5-phosphate  (cytosol)
   Genes: WP_008614850.1

11. Indole-3-glycerol-phosphate synthase, EC 4.1.1.48
   1-(2-Carboxyphenylamino)-1-deoxy-D-ribulose 5-phosphate + H+ → C'-(3-Indolyl)-glycerol 3-phosphate + CO2 + H2O  (cytosol)
   Genes: WP_008615704.1

12. Tryptophan synthase (indoleglycerol phosphate), EC 4.2.1.20
   C'-(3-Indolyl)-glycerol 3-phosphate + L-Serine → Glyceraldehyde 3-phosphate + H2O + L-Tryptophan  (cytosol)
   Genes: WP_008614835.1 and WP_008614836.1

13. Tryptophan synthase (indoleglycerol phosphate), EC 4.2.1.20
   C'-(3-Indolyl)-glycerol 3-phosphate → Glyceraldehyde 3-phosphate + Indole  (cytosol)
   Genes: WP_008614835.1

14. Tryptophan synthase (indole), EC 4.2.1.20
   Indole + L-Serine → H2O + L-Tryptophan  (cytosol)
   Genes: WP_008614836.1

15. Phenylalanine transaminase, EC 2.6.1.9
   2-Oxoglutarate + L-Phenylalanine ⇌ L-Glutamate + Phenylpyruvate  (cytosol)
   Genes: WP_008615971.1 or WP_008616010.1 or WP_008619981.1

16. Tyrosine transaminase, EC 2.6.1.1, 2.6.1.5, 2.6.1.57
   2-Oxoglutarate + L-Tyrosine ⇌ 3-(4-Hydroxyphenyl)pyruvate + L-Glutamate  (cytosol)
   Genes: WP_008616010.1 or WP_008619981.1

17. Indolepyruvate ferredoxin oxidoreductase (hydroxyphenylpyvurate)
   3-(4-Hydroxyphenyl)pyruvate + CoA + Ferredoxin (oxidized form 4:2) ⇌ CO2 + H+ + 4 Hydroxyphenylacetyl CoA C29H42N7O18P3S + Ferredoxin (reduced form 4:2)  (cytosol)
   Genes: WP_008621945.1 and WP_008621947.1

18. Indolepyruvate ferredoxin oxidoreductase (phenylpyvurate)
   CoA + Phenylpyruvate + Ferredoxin (oxidized form 4:2) ⇌ CO2 + H+ + Phenylacetyl-CoA + Ferredoxin (reduced form 4:2)  (cytosol)
   Genes: WP_008621945.1 and WP_008621947.1

19. Indolepyruvate ferredoxin oxidoreductase
   CoA + Indolepyruvate + Ferredoxin (oxidized form 4:2) ⇌ CO2 + H+ + Ferredoxin (reduced form 4:2) + S-2-(indol-3-yl)acetyl-CoA  (cytosol)
   Genes: WP_008621945.1 and WP_008621947.1

20. Chorismate mutase, EC 5.4.99.5
   Chorismate → Prephenate  (cytosol)
   Genes: WP_008619983.1 or WP_008620646.1

21. Prephenate dehydrogenase, EC 1.3.1.12
   NAD+ + Prephenate → 3-(4-Hydroxyphenyl)pyruvate + CO2 + NADH  (cytosol)
   Genes: WP_008618454.1 or WP_008619979.1

22. Prephenate dehydratase, EC 4.2.1.91
   H+ + Prephenate → CO2 + H2O + Phenylpyruvate  (cytosol)
   Genes: WP_008619983.1 or WP_008620646.1

Subsystem: Tyrosine, Tryptophan, and Phenylalanine Metabolism